N(7)-methylguanine-tRNA biosynthesis in Chitinophaga lutea

Class: tRNA modification. Proteins placed by automatic annotation (unreviewed entries).

Member: tRNA (guanine(46)-N(7))-methyltransferase (EC 2.1.1.33). Genes: trmB (EGT74_07230, A0A3N4Q140)
  guanosine(46) in tRNA + S-adenosyl-L-methionine = N(7)-methylguanosine(46) in tRNA + S-adenosyl-L-homocysteine [RHEA:42708]
